Glycolysis in Pseudomonas cerasi

Class: Carbohydrate degradation. Proteins placed by automatic annotation (unreviewed entries).

Sub-pathway: D-glyceraldehyde 3-phosphate and glycerone phosphate from D-glucose
Step 2 of 4: glucose-6-phosphate isomerase (EC 5.3.1.9). Genes: pgi (PL963_00501, A0A193SLW7)
  alpha-D-glucose 6-phosphate = beta-D-fructose 6-phosphate [RHEA:11816]
Step 4 of 4: fructose-bisphosphate aldolase (EC 4.1.2.13). Genes: fba (PL963_00895, A0A193SIB0)
  beta-D-fructose 1,6-bisphosphate = D-glyceraldehyde 3-phosphate + dihydroxyacetone phosphate [RHEA:14729]

Sub-pathway: D-glyceraldehyde 3-phosphate from glycerone phosphate
Step 1 of 1: triose-phosphate isomerase (EC 5.3.1.1). Genes: tpiA (PL963_04268, A0A193STT5)
  D-glyceraldehyde 3-phosphate = dihydroxyacetone phosphate [RHEA:18585]

Sub-pathway: pyruvate from D-glyceraldehyde 3-phosphate
Step 2 of 5: phosphoglycerate kinase (EC 2.7.2.3). Genes: pgk (PL963_00899, A0A193SKU0)
  (2R)-3-phosphoglycerate + ATP = (2R)-3-phospho-glyceroyl phosphate + ADP [RHEA:14801]
Step 3 of 5: phosphoglycerate mutase (2,3-diphosphoglycerate-dependent) (EC 5.4.2.11); phosphoglycerate mutase (2,3-diphosphoglycerate-independent) (EC 5.4.2.12). Genes: gpmI (PL963_00272, A0A193SI31)
  (2R)-2-phosphoglycerate = (2R)-3-phosphoglycerate [RHEA:15901]
Step 4 of 5: phosphopyruvate hydratase (EC 4.2.1.11). Genes: eno1 (PL963_01362, A0A193SL50)
  (2R)-2-phosphoglycerate = phosphoenolpyruvate + H2O [RHEA:10164]
Step 5 of 5: pyruvate kinase (EC 2.7.1.40). Genes: pykA (PL963_04120, A0A193STX1)
  pyruvate + ATP = phosphoenolpyruvate + ADP + H(+) [RHEA:18157]
